Tp57577_TGAC_v2_gene6146 targets
Trifolium pratense, PlantRegMap

Method: promoter scan with the factor's binding motif, no further support

Genes with the motif in their promoter (329):
Tp57577_TGAC_v2_gene14119, Tp57577_TGAC_v2_gene28119, Tp57577_TGAC_v2_gene11581, Tp57577_TGAC_v2_gene23722, Tp57577_TGAC_v2_gene35864, Tp57577_TGAC_v2_gene32626, Tp57577_TGAC_v2_gene5035, Tp57577_TGAC_v2_gene32315, Tp57577_TGAC_v2_gene16933, Tp57577_TGAC_v2_gene762, Tp57577_TGAC_v2_gene28744, Tp57577_TGAC_v2_gene27498, Tp57577_TGAC_v2_gene1706, Tp57577_TGAC_v2_gene18177, Tp57577_TGAC_v2_gene27403, Tp57577_TGAC_v2_gene22076, Tp57577_TGAC_v2_gene18863, Tp57577_TGAC_v2_gene25102, Tp57577_TGAC_v2_gene40328, Tp57577_TGAC_v2_gene23451, Tp57577_TGAC_v2_gene28336, Tp57577_TGAC_v2_gene27682, Tp57577_TGAC_v2_gene34605, Tp57577_TGAC_v2_gene25153, Tp57577_TGAC_v2_gene15489,
Tp57577_TGAC_v2_gene6421, Tp57577_TGAC_v2_gene20348, Tp57577_TGAC_v2_gene323, Tp57577_TGAC_v2_gene24647, Tp57577_TGAC_v2_gene26881, Tp57577_TGAC_v2_gene35946, Tp57577_TGAC_v2_gene35636, Tp57577_TGAC_v2_gene11615, Tp57577_TGAC_v2_gene17448, Tp57577_TGAC_v2_gene15704, Tp57577_TGAC_v2_gene29500, Tp57577_TGAC_v2_gene1062, Tp57577_TGAC_v2_gene5009, Tp57577_TGAC_v2_gene29482, Tp57577_TGAC_v2_gene14810, Tp57577_TGAC_v2_gene10697, Tp57577_TGAC_v2_gene4437, Tp57577_TGAC_v2_gene17589, Tp57577_TGAC_v2_gene27192, Tp57577_TGAC_v2_gene27122, Tp57577_TGAC_v2_gene9616, Tp57577_TGAC_v2_gene28904, Tp57577_TGAC_v2_gene16764, Tp57577_TGAC_v2_gene8472, Tp57577_TGAC_v2_gene11300,
Tp57577_TGAC_v2_gene29399, Tp57577_TGAC_v2_gene11631, Tp57577_TGAC_v2_gene22551, Tp57577_TGAC_v2_gene13210, Tp57577_TGAC_v2_gene18352, Tp57577_TGAC_v2_gene11293, Tp57577_TGAC_v2_gene2052, Tp57577_TGAC_v2_gene2849, Tp57577_TGAC_v2_gene40728, Tp57577_TGAC_v2_gene39628, Tp57577_TGAC_v2_gene37693, Tp57577_TGAC_v2_gene36816, Tp57577_TGAC_v2_gene14634, Tp57577_TGAC_v2_gene12155, Tp57577_TGAC_v2_gene34707, Tp57577_TGAC_v2_gene10980, Tp57577_TGAC_v2_gene10231, Tp57577_TGAC_v2_gene6290, Tp57577_TGAC_v2_gene35945, Tp57577_TGAC_v2_gene22401, Tp57577_TGAC_v2_gene9669, Tp57577_TGAC_v2_gene28456, Tp57577_TGAC_v2_gene39223, Tp57577_TGAC_v2_gene31091, Tp57577_TGAC_v2_gene1813,
Tp57577_TGAC_v2_gene11063, Tp57577_TGAC_v2_gene18094, Tp57577_TGAC_v2_gene3076, Tp57577_TGAC_v2_gene29887, Tp57577_TGAC_v2_gene23270, Tp57577_TGAC_v2_gene3395, Tp57577_TGAC_v2_gene16096, Tp57577_TGAC_v2_gene9514, Tp57577_TGAC_v2_gene26576, Tp57577_TGAC_v2_gene27186, Tp57577_TGAC_v2_gene20606, Tp57577_TGAC_v2_gene27246, Tp57577_TGAC_v2_gene20474, Tp57577_TGAC_v2_gene19348, Tp57577_TGAC_v2_gene5515, Tp57577_TGAC_v2_gene19454, Tp57577_TGAC_v2_gene6820, Tp57577_TGAC_v2_gene29430, Tp57577_TGAC_v2_gene27607, Tp57577_TGAC_v2_gene30176, Tp57577_TGAC_v2_gene13725, Tp57577_TGAC_v2_gene34644, Tp57577_TGAC_v2_gene15329, Tp57577_TGAC_v2_gene32663, Tp57577_TGAC_v2_gene19202,
Tp57577_TGAC_v2_gene13309, Tp57577_TGAC_v2_gene15970, Tp57577_TGAC_v2_gene25794, Tp57577_TGAC_v2_gene21234, Tp57577_TGAC_v2_gene21367, Tp57577_TGAC_v2_gene8317, Tp57577_TGAC_v2_gene28460, Tp57577_TGAC_v2_gene14814, Tp57577_TGAC_v2_gene584, Tp57577_TGAC_v2_gene8539, Tp57577_TGAC_v2_gene18569, Tp57577_TGAC_v2_gene12082, Tp57577_TGAC_v2_gene38548, Tp57577_TGAC_v2_gene9352, Tp57577_TGAC_v2_gene24206, Tp57577_TGAC_v2_gene10979, Tp57577_TGAC_v2_gene13686, Tp57577_TGAC_v2_gene5316, Tp57577_TGAC_v2_gene2254, Tp57577_TGAC_v2_gene18027, Tp57577_TGAC_v2_gene29189, Tp57577_TGAC_v2_gene38702, Tp57577_TGAC_v2_gene28811, Tp57577_TGAC_v2_gene22055, Tp57577_TGAC_v2_gene38404,
Tp57577_TGAC_v2_gene29672, Tp57577_TGAC_v2_gene12091, Tp57577_TGAC_v2_gene15859, Tp57577_TGAC_v2_gene19930, Tp57577_TGAC_v2_gene30521, Tp57577_TGAC_v2_gene37792, Tp57577_TGAC_v2_gene21102, Tp57577_TGAC_v2_gene15297, Tp57577_TGAC_v2_gene12397, Tp57577_TGAC_v2_gene23602, Tp57577_TGAC_v2_gene13277, Tp57577_TGAC_v2_gene33594, Tp57577_TGAC_v2_gene23384, Tp57577_TGAC_v2_gene40753, Tp57577_TGAC_v2_gene28540, Tp57577_TGAC_v2_gene23711, Tp57577_TGAC_v2_gene25130, Tp57577_TGAC_v2_gene21414, Tp57577_TGAC_v2_gene17336, Tp57577_TGAC_v2_gene36126, Tp57577_TGAC_v2_gene27623, Tp57577_TGAC_v2_gene18803, Tp57577_TGAC_v2_gene17789, Tp57577_TGAC_v2_gene5990, Tp57577_TGAC_v2_gene40708,
Tp57577_TGAC_v2_gene31722, Tp57577_TGAC_v2_gene25420, Tp57577_TGAC_v2_gene16158, Tp57577_TGAC_v2_gene2477, Tp57577_TGAC_v2_gene36513, Tp57577_TGAC_v2_gene37769, Tp57577_TGAC_v2_gene13147, Tp57577_TGAC_v2_gene25631, Tp57577_TGAC_v2_gene40717, Tp57577_TGAC_v2_gene33940, Tp57577_TGAC_v2_gene32709, Tp57577_TGAC_v2_gene22325, Tp57577_TGAC_v2_gene6985, Tp57577_TGAC_v2_gene31666, Tp57577_TGAC_v2_gene29343, Tp57577_TGAC_v2_gene5485, Tp57577_TGAC_v2_gene7387, Tp57577_TGAC_v2_gene23594, Tp57577_TGAC_v2_gene22721, Tp57577_TGAC_v2_gene6233, Tp57577_TGAC_v2_gene3204, Tp57577_TGAC_v2_gene21759, Tp57577_TGAC_v2_gene30292, Tp57577_TGAC_v2_gene33563, Tp57577_TGAC_v2_gene11382,
Tp57577_TGAC_v2_gene9178, Tp57577_TGAC_v2_gene12380, Tp57577_TGAC_v2_gene6502, Tp57577_TGAC_v2_gene798, Tp57577_TGAC_v2_gene28122, Tp57577_TGAC_v2_gene31428, Tp57577_TGAC_v2_gene36286, Tp57577_TGAC_v2_gene37518, Tp57577_TGAC_v2_gene16700, Tp57577_TGAC_v2_gene24719, Tp57577_TGAC_v2_gene11642, Tp57577_TGAC_v2_gene1826, Tp57577_TGAC_v2_gene6012, Tp57577_TGAC_v2_gene18799, Tp57577_TGAC_v2_gene13273, Tp57577_TGAC_v2_gene40739, Tp57577_TGAC_v2_gene25410, Tp57577_TGAC_v2_gene32473, Tp57577_TGAC_v2_gene29069, Tp57577_TGAC_v2_gene15924, Tp57577_TGAC_v2_gene3603, Tp57577_TGAC_v2_gene24928, Tp57577_TGAC_v2_gene28074, Tp57577_TGAC_v2_gene14779, Tp57577_TGAC_v2_gene31898,
Tp57577_TGAC_v2_gene34499, Tp57577_TGAC_v2_gene12988, Tp57577_TGAC_v2_gene14138, Tp57577_TGAC_v2_gene34501, Tp57577_TGAC_v2_gene24151, Tp57577_TGAC_v2_gene7511, Tp57577_TGAC_v2_gene5929, Tp57577_TGAC_v2_gene23061, Tp57577_TGAC_v2_gene40702, Tp57577_TGAC_v2_gene34663, Tp57577_TGAC_v2_gene12296, Tp57577_TGAC_v2_gene27324, Tp57577_TGAC_v2_gene36953, Tp57577_TGAC_v2_gene29984, Tp57577_TGAC_v2_gene12478, Tp57577_TGAC_v2_gene39398, Tp57577_TGAC_v2_gene35487, Tp57577_TGAC_v2_gene7300, Tp57577_TGAC_v2_gene634, Tp57577_TGAC_v2_gene15943, Tp57577_TGAC_v2_gene3146, Tp57577_TGAC_v2_gene37310, Tp57577_TGAC_v2_gene11068, Tp57577_TGAC_v2_gene14001, Tp57577_TGAC_v2_gene25120,
Tp57577_TGAC_v2_gene40435, Tp57577_TGAC_v2_gene12439, Tp57577_TGAC_v2_gene11066, Tp57577_TGAC_v2_gene422, Tp57577_TGAC_v2_gene18100, Tp57577_TGAC_v2_gene2874, Tp57577_TGAC_v2_gene22597, Tp57577_TGAC_v2_gene24406, Tp57577_TGAC_v2_gene25806, Tp57577_TGAC_v2_gene8323, Tp57577_TGAC_v2_gene13132, Tp57577_TGAC_v2_gene35782, Tp57577_TGAC_v2_gene26681, Tp57577_TGAC_v2_gene7053, Tp57577_TGAC_v2_gene26564, Tp57577_TGAC_v2_gene10714, Tp57577_TGAC_v2_gene2659, Tp57577_TGAC_v2_gene29287, Tp57577_TGAC_v2_gene17106, Tp57577_TGAC_v2_gene4081, Tp57577_TGAC_v2_gene7915, Tp57577_TGAC_v2_gene30174, Tp57577_TGAC_v2_gene11817, Tp57577_TGAC_v2_gene34001, Tp57577_TGAC_v2_gene14340,
Tp57577_TGAC_v2_gene27355, Tp57577_TGAC_v2_gene40280, Tp57577_TGAC_v2_gene29021, Tp57577_TGAC_v2_gene22472, Tp57577_TGAC_v2_gene20119, Tp57577_TGAC_v2_gene20962, Tp57577_TGAC_v2_gene25129, Tp57577_TGAC_v2_gene36498, Tp57577_TGAC_v2_gene26458, Tp57577_TGAC_v2_gene25143, Tp57577_TGAC_v2_gene7574, Tp57577_TGAC_v2_gene28174, Tp57577_TGAC_v2_gene36838, Tp57577_TGAC_v2_gene12919, Tp57577_TGAC_v2_gene39889, Tp57577_TGAC_v2_gene12403, Tp57577_TGAC_v2_gene19519, Tp57577_TGAC_v2_gene15210, Tp57577_TGAC_v2_gene32243, Tp57577_TGAC_v2_gene25639, Tp57577_TGAC_v2_gene16866, Tp57577_TGAC_v2_gene23383, Tp57577_TGAC_v2_gene40098, Tp57577_TGAC_v2_gene9332, Tp57577_TGAC_v2_gene2237,
Tp57577_TGAC_v2_gene26758, Tp57577_TGAC_v2_gene13643, Tp57577_TGAC_v2_gene923, Tp57577_TGAC_v2_gene31519, Tp57577_TGAC_v2_gene1743, Tp57577_TGAC_v2_gene40233, Tp57577_TGAC_v2_gene19220, Tp57577_TGAC_v2_gene37083, Tp57577_TGAC_v2_gene28137, Tp57577_TGAC_v2_gene17264, Tp57577_TGAC_v2_gene31205, Tp57577_TGAC_v2_gene16086, Tp57577_TGAC_v2_gene22724, Tp57577_TGAC_v2_gene28742, Tp57577_TGAC_v2_gene7708, Tp57577_TGAC_v2_gene27917, Tp57577_TGAC_v2_gene11483, Tp57577_TGAC_v2_gene2729, Tp57577_TGAC_v2_gene20670, Tp57577_TGAC_v2_gene8495, Tp57577_TGAC_v2_gene31204, Tp57577_TGAC_v2_gene31504, Tp57577_TGAC_v2_gene7603, Tp57577_TGAC_v2_gene4532, Tp57577_TGAC_v2_gene27299,
Tp57577_TGAC_v2_gene10285, Tp57577_TGAC_v2_gene30344, Tp57577_TGAC_v2_gene37999, Tp57577_TGAC_v2_gene40425, Tp57577_TGAC_v2_gene5664, Tp57577_TGAC_v2_gene18029, Tp57577_TGAC_v2_gene17544, Tp57577_TGAC_v2_gene16724, Tp57577_TGAC_v2_gene16673, Tp57577_TGAC_v2_gene16815, Tp57577_TGAC_v2_gene17566, Tp57577_TGAC_v2_gene20532, Tp57577_TGAC_v2_gene32057, Tp57577_TGAC_v2_gene24148, Tp57577_TGAC_v2_gene16368, Tp57577_TGAC_v2_gene25162, Tp57577_TGAC_v2_gene26068, Tp57577_TGAC_v2_gene7438, Tp57577_TGAC_v2_gene29366, Tp57577_TGAC_v2_gene37145, Tp57577_TGAC_v2_gene9355, Tp57577_TGAC_v2_gene29733, Tp57577_TGAC_v2_gene23495, Tp57577_TGAC_v2_gene19334, Tp57577_TGAC_v2_gene4441,
Tp57577_TGAC_v2_gene23203, Tp57577_TGAC_v2_gene13927, Tp57577_TGAC_v2_gene32164, Tp57577_TGAC_v2_gene34739
